Methylglyoxal degradation in Methylobacterium phyllostachyos

Class: Secondary metabolite metabolism. Proteins placed by automatic annotation (unreviewed entries).

Sub-pathway: (R)-lactate from methylglyoxal
Step 2 of 2: hydroxyacylglutathione hydrolase (EC 3.1.2.6). Genes: gloB (SAMN05216360_11335, A0A1H0FPP7)
  an S-(2-hydroxyacyl)glutathione + H2O = a 2-hydroxy carboxylate + glutathione + H(+) [RHEA:21864]
